EMBL GEMs Pelosinus fermentans JBW45: 4 hydroxyphenylacetate catabolism
Organism: Pelosinus fermentans JBW45
7 reactions and 3 genes.
The model file names no subsystems; reactions are grouped by the subsystem or pathway that their identifiers have in BiGG, VMH, KEGG or MetaCyc, so a group may be only a fragment of its pathway.

1. 4 hydroxyphenylacetate 3 monooxygenase FADH2, EC 1.14.14.9
   FADH2 + O2 + 4-Hydroxyphenylacetate => FAD + H2O + 3-4-Dihydroxyphenylacetate  (cytosol)

2. 3 4 dihydroxyphenylacetate 2 3 dioxygenase, EC 1.13.11.15
   O2 + 3-4-Dihydroxyphenylacetate => H+ + 2-Hydroxy-5-carboxymethylmuconate-Semialdehyde  (cytosol)
   Genes: WP_007961582.1

3. 4 carboxy 2 hydroxymuconate 6 semialdehyde dehydrogenase, EC 1.2.1.60
   H2O + NAD+ + 2-Hydroxy-5-carboxymethylmuconate-Semialdehyde => 2 H+ + NADH + 5-Carboxymethyl-2-hydroxymuconate  (cytosol)
   Genes: WP_007957988.1

4. 5 carboxymethyl 2 hydroxymuconate delta isomerase, EC 5.3.3.10
   5-Carboxymethyl-2-hydroxymuconate => 5-Carboxy-2-oxohept-3-enedioate  (cytosol)

5. 5 carboxy 2 oxohept 3 enedioate decarboxylation
   H+ + 5-Carboxy-2-oxohept-3-enedioate => CO2 + 2-Hydroxyhepta-2-4-dienedioate  (cytosol)
   Genes: WP_007954436.1

6. 2hh24dd hydratase
   H2O + 2-Hydroxyhepta-2-4-dienedioate => 4-Hydroxy-2-ketopimelate  (cytosol)

7. 4h2kpi Lyase, EC 4.1.2.52
   4-Hydroxy-2-ketopimelate => Pyruvate + Succinic semialdehyde  (cytosol)

Genes: WP_007957988.1, WP_007961582.1, WP_007954436.1